Glyoxylate and dicarboxylate metabolism in Enterobacter quasiroggenkampii
Subsystem of 2497436.3 (emmamglass/ProbioticsAndWomensHealth), a genome-scale metabolic model of Enterobacter quasiroggenkampii. It holds 12 reactions and 26 genes.
The model file names no subsystems; reactions are grouped by the subsystem or pathway that their identifiers have in BiGG, VMH, KEGG or MetaCyc, so a group may be only a fragment of its pathway.
Identifiers like ecln:ECNIH4_01975 are KEGG genes, often of other species, which seem to stand in for this genome's matching genes.

1. Phosphoglycolate Phosphatase, Glyoxysomal, EC 3.1.3.18
   2-Phosphoglycolate + H2O => Glycolate + Phosphate  (cytosol)
   Genes: ecln:ECNIH4_01975 or bme:BMEI1446

2. Glyoxylate Reductase (Nadp+), EC 1.1.1.26, 1.1.1.79
   NADP + Glycolate <=> NADPH + Glyoxalate + H+  (cytosol)
   Genes: lni:CWR52_11630 or lni:CWR52_03970

3. 2-Keto-4-Hydroxyglutaric Aldolase, EC 4.1.3.16, 4.1.3.42
   4-Hydroxy-2-oxoglutarate <=> Glyoxalate + Pyruvate  (cytosol)
   Genes: ecls:LI67_012345

4. ICL, EC 4.1.3.1
   D-threo-Isocitric acid <=> Succinate + Glyoxalate  (cytosol)
   Genes: ern:BFV67_01135

5. (S)-2-Hydroxy-Acid Oxidase, EC 1.1.3.15
   O2 + Glycolate => H2O2 + Glyoxalate  (cytosol)
   Genes: nfn:NFRAN_1443

6. Formyltetrahydrofolate Hydrolase, EC 3.5.1.10
   H2O + 10-Formyltetrahydrofolate <=> Formate + H+ + Tetrahydrofolate  (cytosol)
   Genes: enx:NI40_012885

7. Nad+ Oxidoreductase, EC 1.17.1.9, 1.2.1.2
   NAD + Formate => NADH + CO2  (cytosol)
   Genes: dtx:ATSB10_32540 or psw:LK03_16515 or pfq:QQ39_17330 or ecln:ECNIH4_22430 or boi:BLM15_12070 or atu:Atu1548 or lni:CWR52_12915 or echg:FY206_24200 or smar:SM39_4403

8. Aminomethyltransferase, EC 1.4.4.2, 1.8.1.4, 2.1.2.10
   Tetrahydrofolate + NAD + Glycine <=> 5-10-Methylenetetrahydrofolate + NADH + CO2 + NH3  (cytosol)
   Genes: ern:BFV67_18060 or bsed:DN745_17140 or eau:DI57_00830 or lni:CWR52_16670 or ecle:ECNIH2_04715

9. (R)-Glycerate:NADP+ oxidoreductase, EC 1.1.1.60
   Glycerate + NADP <=> Tartronate semialdehyde + NADPH + H+  (cytosol)
   Genes: enx:NI40_019505

10. 2-Hydroxy-3-Oxopropionate Reductase, EC 1.1.1.60
   NAD + Glycerate <=> NADH + H+ + Tartronate semialdehyde  (cytosol)
   Genes: enx:NI40_019505

11. Hydroxypyruvate Aldose-Ketose-Isomerase, EC 5.3.1.22
   Hydroxypyruvate <=> Tartronate semialdehyde  (cytosol)
   Genes: obj:EIO64_07070

12. CAT, EC 1.11.1.21, 1.11.1.6
   2 H2O2 => 2 H2O + O2  (cytosol)
   Genes: ern:BFV67_04305 or lni:CWR52_03095

Genes: ecln:ECNIH4_01975, bme:BMEI1446, ern:BFV67_18060, bsed:DN745_17140, eau:DI57_00830, lni:CWR52_16670, ecle:ECNIH2_04715, enx:NI40_012885, dtx:ATSB10_32540, psw:LK03_16515, pfq:QQ39_17330, ecln:ECNIH4_22430, boi:BLM15_12070, atu:Atu1548, lni:CWR52_12915, echg:FY206_24200, smar:SM39_4403, enx:NI40_019505, ern:BFV67_04305, lni:CWR52_03095, ecls:LI67_012345, lni:CWR52_11630, lni:CWR52_03970, ern:BFV67_01135, nfn:NFRAN_1443, obj:EIO64_07070